GMP biosynthesis in Cryobacterium ruanii

Class: Purine metabolism. Proteins placed by automatic annotation (unreviewed entries).

Sub-pathway: GMP from XMP (L-Gln route)
Step 1 of 1: GMP synthase (glutamine-hydrolyzing) (EC 6.3.5.2). Genes: guaA (E3T47_06655, A0A4R9AP92)
  XMP + L-glutamine + ATP + H2O = GMP + L-glutamate + AMP + diphosphate + 2 H(+) [RHEA:11680]
